FAD biosynthesis in Algoriphagus locisalis

Class: Cofactor biosynthesis. Proteins placed by automatic annotation (unreviewed entries).

Sub-pathway: FAD from FMN
Step 1 of 1: FAD synthase (EC 2.7.7.2); riboflavin kinase (EC 2.7.1.26). Genes: SAMN04489724_1217 (A0A1I6YTV8)
  FMN + ATP + H(+) = FAD + diphosphate [RHEA:17237]
  riboflavin + ATP = FMN + ADP + H(+) [RHEA:14357]
